MapMan bin: RNA processing > pre-mRNA splicing > U2-type-intron-specific major spliceosome > U2 small nuclear ribonucleoprotein particle (snRNP) > splicing factor 3A complex > component SF3A1
Species: Malus domestica
Database: MapMan bin assignment (PLAZA 5.0)
Identifier: 16.2.1.2.3.1
Parent bin: RNA processing > pre-mRNA splicing > U2-type-intron-specific major spliceosome > U2 small nuclear ribonucleoprotein particle (snRNP) > splicing factor 3A complex

Genes assigned to this bin (4):
- MD05G1356100
- MD10G1329300
- MD13G1244100
- MD16G1250800
